Glycerophospholipid metabolism in Peptostreptococcus anaerobius 653-L

Class: Membrane lipid metabolism. Proteins placed by automatic annotation (unreviewed entries).

Member: glycerol-3-phosphate dehydrogenase [NAD(P)(+)] (EC 1.1.1.94); glycerol-3-phosphate dehydrogenase (NAD(+)) (EC 1.1.1.8). Genes: gpsA (HMPREF0631_1836, D3MRX1)
  sn-glycerol 3-phosphate + NAD(+) = dihydroxyacetone phosphate + NADH + H(+) [RHEA:11092]
  sn-glycerol 3-phosphate + NADP(+) = dihydroxyacetone phosphate + NADPH + H(+) [RHEA:11096]
